Organism: Ruminococcus albus 7 DSM 20455, genome GCF_000179635.2 (Clostridia); 6 of 12 orthologous groups of one pathway present.

- CpaA, Flp/Tad pilus assembly peptidase CpaA/TadV (COG4960): RUMAL_RS16795 (WP_013483313.1, 170 aa)
- CpaB, Flp/Tad pilus assembly protein CpaB/RcpC (COG3745): RUMAL_RS16765 (WP_013483307.1, 253 aa)
- CpaC, Flp/Tad pilus assembly secretin CpaC/RcpA (COG4964): RUMAL_RS20980 (WP_013483387.1, 467 aa)
- CpaF, Flp/Tad pilus assembly ATPase CpaF/TadA (COG4962): RUMAL_RS16775 (WP_013483309.1, 441 aa)
- TadB, Flp/Tad pilus assembly platform protein TadB (COG4965): RUMAL_RS16780 (WP_013483310.1, 292 aa), RUMAL_RS16785 (WP_013483311.1, 286 aa)
- TadD, Flp/Tad pilus assembly pilotin TadD, contains TPR repeats (COG5010): RUMAL_RS03260 (WP_013497381.1, 508 aa)
Not found in this genome: CpaE (COG4963), Flp (COG3847), RcpB (COG6008), TadC (COG2064), TadE (COG4961), TadF (COG6007)

Pathway or system: Flp/Tad pili.
